Organism: Sulfitobacter undariae. Proteins placed by automatic annotation (unreviewed entries).

Sub-pathway: IMP from 5-formamido-1-(5-phospho-D-ribosyl)imidazole-4-carboxamide
Step 1 of 1: IMP cyclohydrolase (EC 3.5.4.10); phosphoribosylaminoimidazolecarboxamide formyltransferase (EC 2.1.2.3). Genes: purH (GGR95_002023, A0A7W6E9V3)
  IMP + H2O = 5-formamido-1-(5-phospho-D-ribosyl)imidazole-4-carboxamide [RHEA:18445]
  (6R)-10-formyltetrahydrofolate + 5-amino-1-(5-phospho-beta-D-ribosyl)imidazole-4-carboxamide = 5-formamido-1-(5-phospho-D-ribosyl)imidazole-4-carboxamide + (6S)-5,6,7,8-tetrahydrofolate [RHEA:22192]

Sub-pathway: N(1)-(5-phospho-D-ribosyl)glycinamide from 5-phospho-alpha-D-ribose 1-diphosphate
Step 1 of 2: amidophosphoribosyltransferase (EC 2.4.2.14). Genes: purF (GGR95_001405, A0A7W6E3U3)
  5-phospho-beta-D-ribosylamine + L-glutamate + diphosphate = 5-phospho-alpha-D-ribose 1-diphosphate + L-glutamine + H2O [RHEA:14905]
Step 2 of 2: phosphoribosylamine--glycine ligase (EC 6.3.4.13). Genes: purD (GGR95_000623, A0A7W6H0T9)
  5-phospho-beta-D-ribosylamine + glycine + ATP = N(1)-(5-phospho-beta-D-ribosyl)glycinamide + ADP + phosphate + H(+) [RHEA:17453]

Sub-pathway: N(2)-formyl-N(1)-(5-phospho-D-ribosyl)glycinamide from N(1)-(5-phospho-D-ribosyl)glycinamide (10-formyl THF route)
Step 1 of 1: phosphoribosylglycinamide formyltransferase 1 (EC 2.1.2.2). Genes: purN (GGR95_001590, A0A7W6E9U3)
  N(1)-(5-phospho-beta-D-ribosyl)glycinamide + (6R)-10-formyltetrahydrofolate = N(2)-formyl-N(1)-(5-phospho-beta-D-ribosyl)glycinamide + (6S)-5,6,7,8-tetrahydrofolate + H(+) [RHEA:15053]

Sub-pathway: 5-amino-1-(5-phospho-D-ribosyl)imidazole from N(2)-formyl-N(1)-(5-phospho-D-ribosyl)glycinamide
Step 1 of 2: phosphoribosylformylglycinamidine synthase (EC 6.3.5.3). Genes: purS (GGR95_001599, A0A7W6E3A7), purL (GGR95_001422, A0A7W6E5D0)
  N(2)-formyl-N(1)-(5-phospho-beta-D-ribosyl)glycinamide + L-glutamine + ATP + H2O = 2-formamido-N(1)-(5-O-phospho-beta-D-ribosyl)acetamidine + L-glutamate + ADP + phosphate + H(+) [RHEA:17129]
Step 1 of 2: phosphoribosylformylglycinamidine synthase (EC 6.3.5.3); glutaminase (EC 3.5.1.2). Genes: purQ (GGR95_001600, A0A7W6E475)
  N(2)-formyl-N(1)-(5-phospho-beta-D-ribosyl)glycinamide + L-glutamine + ATP + H2O = 2-formamido-N(1)-(5-O-phospho-beta-D-ribosyl)acetamidine + L-glutamate + ADP + phosphate + H(+) [RHEA:17129]
  L-glutamine + H2O = L-glutamate + NH4(+) [RHEA:15889]
Step 2 of 2: phosphoribosylformylglycinamidine cyclo-ligase (EC 6.3.3.1). Genes: purM (GGR95_001589, A0A7W6E905)
  2-formamido-N(1)-(5-O-phospho-beta-D-ribosyl)acetamidine + ATP = 5-amino-1-(5-phospho-beta-D-ribosyl)imidazole + ADP + phosphate + H(+) [RHEA:23032]

Sub-pathway: 5-amino-1-(5-phospho-D-ribosyl)imidazole-4-carboxylate from 5-amino-1-(5-phospho-D-ribosyl)imidazole (N5-CAIR route)
Step 1 of 2: 5-(carboxyamino)imidazole ribonucleotide synthase (EC 6.3.4.18). Genes: purK (GGR95_000898, A0A7W6E757)
  5-amino-1-(5-phospho-beta-D-ribosyl)imidazole + hydrogencarbonate + ATP = 5-carboxyamino-1-(5-phospho-D-ribosyl)imidazole + ADP + phosphate + 2 H(+) [RHEA:19317]
Step 2 of 2: 5-(carboxyamino)imidazole ribonucleotide mutase (EC 5.4.99.18). Genes: purE (GGR95_000899, A0A7W6GYW9)
  5-carboxyamino-1-(5-phospho-D-ribosyl)imidazole + H(+) = 5-amino-1-(5-phospho-D-ribosyl)imidazole-4-carboxylate [RHEA:13193]

Sub-pathway: 5-amino-1-(5-phospho-D-ribosyl)imidazole-4-carboxamide from 5-amino-1-(5-phospho-D-ribosyl)imidazole-4-carboxylate
Step 1 of 2: phosphoribosylaminoimidazolesuccinocarboxamide synthase (EC 6.3.2.6). Genes: purC (GGR95_001598, A0A7W6E392)
  5-amino-1-(5-phospho-D-ribosyl)imidazole-4-carboxylate + L-aspartate + ATP = (2S)-2-[5-amino-1-(5-phospho-beta-D-ribosyl)imidazole-4-carboxamido]succinate + ADP + phosphate + 2 H(+) [RHEA:22628]
Step 2 of 2: adenylosuccinate lyase (EC 4.3.2.2). Genes: GGR95_003024 (A0A7W6ECQ2)
  N(6)-(1,2-dicarboxyethyl)-AMP = fumarate + AMP [RHEA:16853]
  (2S)-2-[5-amino-1-(5-phospho-beta-D-ribosyl)imidazole-4-carboxamido]succinate = 5-amino-1-(5-phospho-beta-D-ribosyl)imidazole-4-carboxamide + fumarate [RHEA:23920]

Sub-pathway: formate from 10-formyl-5,6,7,8-tetrahydrofolate
Step 1 of 1: formyltetrahydrofolate deformylase (EC 3.5.1.10). Genes: purU (GGR95_003235, A0A7W6ECB0)
  (6R)-10-formyltetrahydrofolate + H2O = (6S)-5,6,7,8-tetrahydrofolate + formate + H(+) [RHEA:19833]

Pathway: IMP biosynthesis via de novo pathway (purine metabolism) in Sulfitobacter undariae.
